Folate biosynthesis in Candidatus Methanomethylophilus alvi Mx1201
Subsystem of KBase model GCF_000300255.2, a genome-scale metabolic model of Candidatus Methanomethylophilus alvi Mx1201. It holds 12 reactions and 6 genes.
The model file names no subsystems; reactions are grouped by the subsystem or pathway that their identifiers have in BiGG, VMH, KEGG or MetaCyc, so a group may be only a fragment of its pathway.

reaction | equation | compartment | EC | gene rule | PMID
chorismate:L-glutamine aminotransferase | L-Glutamine + Chorismate <-> L-Glutamate + ADC | cytosol | 2.6.1.85 | MMALV_RS04565 or MMALV_RS03125 | -
7,8-dihydropteroate:L-glutamate ligase (ADP-forming) | ATP + L-Glutamate + Dihydropteroate -> ADP + Phosphate + H+ + Dihydrofolate | cytosol | 6.3.2.12, 6.3.2.17 | MMALV_RS05655 | -
Tetrahydrofolate:L-glutamate gamma-ligase (ADP-forming) | ATP + L-Glutamate + Tetrahydrofolate -> ADP + Phosphate + H+ + THF-L-glutamate | cytosol | 6.3.2.17 | MMALV_RS05655 | -
4-amino-4-deoxychorismate pyruvate-lyase | ADC -> Pyruvate + H+ + ABEE | cytosol | 4.1.3.38 | MMALV_RS03130 | -
2-amino-4-hydroxy-6-hydroxymethyl-7,8-dihydropteridine-diphosphate:4-aminobenzoate 2-amino-4-hydroxydihydropteridine-6-methenyltransferase | ABEE + 2-Amino-4-hydroxy-6-hydroxymethyl-7-8-dihydropteridinediphosphate -> PPi + H+ + Dihydropteroate | cytosol | 2.5.1.15 | folP | -
2-amino-4-hydroxy-6-hydroxymethyl-7,8-dihydropteridine:4-aminobenzoate 2-amino-4-hydroxydihydropteridine-6-methenyltransferase | ABEE + 6-hydroxymethyl dihydropterin <-> H2O + Dihydropteroate | cytosol | 2.5.1.15 | folP | -
GTP 8,9-hydrolase | H2O + GTP -> Formamidopyrimidine nucleoside triphosphate | cytosol | 3.5.4.16 | mptA | -
formamidopyrimidine nucleoside triphosphate amidohydrolase | H2O + Formamidopyrimidine nucleoside triphosphate <-> Formate + H+ + 2,5-Diaminopyrimidine nucleoside triphosphate | cytosol | 3.5.4.16 | mptA | -
2,5-Diaminopyrimidine nucleoside triphosphate mutase | 2,5-Diaminopyrimidine nucleoside triphosphate <-> 2,5-Diamino-6-(5'-triphosphoryl-3',4'-trihydroxy-2'-oxopentyl)- amino-4-oxopyrimidine | cytosol | 3.5.4.16 | mptA | -
2-Amino-4-hydroxy-6-(erythro-1,2,3-trihydroxypropyl) dihydropteridine triphosphate hydrolase | 2,5-Diamino-6-(5'-triphosphoryl-3',4'-trihydroxy-2'-oxopentyl)- amino-4-oxopyrimidine -> H2O + 7,8-Dihydroneopterin 3'-triphosphate | cytosol | 3.5.4.16 | mptA | -
2-Amino-4-hydroxy-6-(erythro-1,2,3-trihydroxypropyl) dihydropteridine triphosphate phosphohydrolase (alkaline optimum) | 3 H2O + 7,8-Dihydroneopterin 3'-triphosphate -> 3 Phosphate + 3 H+ + Dihydroneopterin | cytosol | 3.1.3.1 | - | -
2-amino-4-hydroxy-6-(D-erythro-1,2,3-trihydroxypropyl)-7,8-dihydropteridine glycolaldehyde-lyase | Dihydroneopterin -> Glycolaldehyde + 6-hydroxymethyl dihydropterin | cytosol | 4.1.2.25 | - | -